ATP-dependent chromatin remodelers

Organism: Drosophila melanogaster
Source: Reactome R-DME-9932444

Inferred computationally, by protein orthology, from the curated human pathway; names of forms and residue numbers follow that pathway's proteins.

References, PMID: 38081975, 11583616, 15040448, 22952240, 28512350, 17081121, 16263726, 16372014, 16708073, 21358755, 23911317, 14536084, 32958894, 11242053, 17582821, 11242054, 12419247

Part of: Chromatin organization
Contains the pathways:
- CHD chromatin remodelers
- SWI/SNF chromatin remodelers

Members (sub-pathways included) (88): Act5C, Atu, BCL7-like, Bap111, Bap55, Bap60, Bicra, Brd7-9, CDK2AP1, CG10366, CG10555, CG12219, CG12769, CG15073, CG15142, CG1603, CG30020, CG3909, CG4282, CG4707, CG6254, CG6418, CG7368, CG8388, CG9346, CG9932, Caf1-55, Chd1, Chd3, Cph, Ctr9, Dhx15, E(var)3-9, HDAC1, His2Av, His2B, His3, His3.3A, His3.3B, His4, Hr78, MBD-like, MTA1-like, Mi-2, Phf5a, Phf7, Prdm13, Prp5, SNRPG, Sf3a1, Sf3a2, Sf3b1, Sf3b2, Sf3b3, Sf3b5, SmB, SmD1, SmD2, SmD3, SmE, SmF, Snr1, Spf30, Spf45, Spx, Ssrp, U2A, arm, atms, brm, d4, dre4, hfp, hyx, ken, kis, kmg, mor, noi, osa, pie, polybromo, rgr, scaf6, simj, snf, svp, wds